CTP biosynthesis via salvage pathway in Xiphophorus couchianus

Class: Pyrimidine metabolism. Proteins placed by automatic annotation (unreviewed entries).

Sub-pathway: CTP from cytidine
Step 1 of 3: uridine/cytidine kinase (EC 2.7.1.48). Genes: ENSXCOG00000001440.1 (A0A3B5KTF0), ENSXCOG00000002125.1 (A0A3B5KXA6), ENSXCOG00000004296.1 (A0A3B5L486), ENSXCOG00000014320.1 (A0A3B5M6J0), ENSXCOG00000019103.1 (A0A3B5MYU3)
  uridine + ATP = UMP + ADP + H(+) [RHEA:16825]
  cytidine + ATP = CMP + ADP + H(+) [RHEA:24674]
Step 1 of 3: uridine/cytidine kinase (EC 2.7.1.48). Genes: ENSXCOG00000004296.1 (A0A3B5L6V4), ENSXCOG00000008099.1 (A0A3B5LIM4), ENSXCOG00000014320.1 (A0A3B5M6F9)
  cytidine + ATP = CMP + ADP + H(+) [RHEA:24674]
  uridine + ATP = UMP + ADP + H(+) [RHEA:16825]
